Pathway: Benzoate degradation - Sinorhizobium mexicanum
KEGG pathway emx00362
Organism: Sinorhizobium mexicanum (Prokaryotes > Bacteria > Alphaproteobacteria > Sinorhizobium)
The steps and any description are KEGG's general ones. This genome's genes are matched to them by orthology.
Class: Metabolism > Xenobiotics biodegradation and metabolism

Reactions:
2-Hydroxycyclohexane-1-carbonyl-CoA => 2-Oxocyclohexane-1-carbonyl-CoA. 2-Hydroxycyclohexane-1-carbonyl-CoA + NAD+ <=> 2-Oxocyclohexane-1-carbonyl-CoA + NADH + H+ (R05582, EC 1.1.1.-). Catalysed by 2-hydroxycyclohexanecarboxyl-CoA dehydrogenase: FKV68_32950.
2-Oxo-2,3-dihydrofuran-5-acetate => 3-Oxoadipate. 2-Oxo-2,3-dihydrofuran-5-acetate + H2O <=> 3-Oxoadipate (R02991, EC 3.1.1.24). Catalysed by 3-oxoadipate enol-lactonase: pcaD (FKV68_26405).
Cyclohexane-1-carboxylate => trans-4-Hydroxycyclohexanecarboxylate. Cyclohexane-1-carboxylate + 2 Reduced ferredoxin + Oxygen + 2 H+ <=> trans-4-Hydroxycyclohexanecarboxylate + 2 Oxidized ferredoxin + H2O (R13327, EC 1.14.15.40). Catalysed by 3-phenylpropionate/trans-cinnamate dioxygenase ferredoxin reductase component: FKV68_27925, FKV68_32100, FKV68_04300; ferredoxin, 2Fe-2S: FKV68_10465.
Catechol => 2-Hydroxymuconate semialdehyde. Catechol + Oxygen <=> 2-Hydroxymuconate semialdehyde (R00816, EC 1.13.11.2). Catalysed by catechol 2,3-dioxygenase: FKV68_05405.
2-Hydroxymuconate <=> gamma-Oxalocrotonate (R03966, EC 5.3.2.6). Catalysed by 4-oxalocrotonate tautomerase: FKV68_28480, FKV68_09060, FKV68_09115, FKV68_11290.
2-Maleylacetate => 3-Oxoadipate. 3-Oxoadipate + NAD+ <=> 2-Maleylacetate + NADH + H+ (R02988, EC 1.3.1.32). Catalysed by maleylacetate reductase: FKV68_30260.
3-Oxoadipyl-CoA => Succinyl-CoA + Acetyl-CoA. Succinyl-CoA + Acetyl-CoA <=> CoA + 3-Oxoadipyl-CoA (R00829, EC 2.3.1.174). Catalysed by 3-oxoadipyl-CoA thiolase: pcaF (FKV68_26340).
2-Maleylacetate => 3-Oxoadipate. 3-Oxoadipate + NADP+ <=> 2-Maleylacetate + NADPH + H+ (R02989, EC 1.3.1.32). Catalysed by maleylacetate reductase: FKV68_30260.
3,4-Dihydroxybenzoate => 3-Carboxy-cis,cis-muconate. 3,4-Dihydroxybenzoate + Oxygen <=> 3-Carboxy-cis,cis-muconate (R01631, EC 1.13.11.3). Catalysed by protocatechuate 3,4-dioxygenase, alpha subunit: pcaG (FKV68_26420); protocatechuate 3,4-dioxygenase, beta subunit: pcaH (FKV68_26415).
3-Carboxy-cis,cis-muconate => 2-Carboxy-2,5-dihydro-5-oxofuran-2-acetate. 2-Carboxy-2,5-dihydro-5-oxofuran-2-acetate <=> 3-Carboxy-cis,cis-muconate (R03307, EC 5.5.1.2). Catalysed by 3-carboxy-cis,cis-muconate cycloisomerase: FKV68_26425.
2-Carboxy-2,5-dihydro-5-oxofuran-2-acetate <=> 2-Oxo-2,3-dihydrofuran-5-acetate. 2-Carboxy-2,5-dihydro-5-oxofuran-2-acetate <=> 2-Oxo-2,3-dihydrofuran-5-acetate + CO2 (R03470, EC 4.1.1.44). Catalysed by 4-carboxymuconolactone decarboxylase: pcaC (FKV68_26410).
Parapyruvate => Pyruvate. Parapyruvate <=> 2 Pyruvate (R00008, EC 4.1.3.17). Catalysed by 4-hydroxy-4-methyl-2-oxoglutarate aldolase: FKV68_16610.
4-Hydroxybenzoate <=> 3,4-Dihydroxybenzoate. 4-Hydroxybenzoate + Oxygen + NADPH + H+ <=> 3,4-Dihydroxybenzoate + NADP+ + H2O (R01298, EC 1.14.13.2). Catalysed by p-hydroxybenzoate 3-monooxygenase: pobA (FKV68_25370).
3-Hydroxypimeloyl-CoA => 3-Oxopimeloyl-CoA. 3-Hydroxypimeloyl-CoA + NAD+ <=> 3-Oxopimeloyl-CoA + NADH + H+ (R05305, EC 1.1.1.35). Catalysed by 3-hydroxyacyl-CoA dehydrogenase / enoyl-CoA hydratase / 3-hydroxybutyryl-CoA epimerase: FKV68_03100.
Glutaryl-CoA => Crotonoyl-CoA. Glutaryl-CoA + Electron-transferring flavoprotein <=> Crotonoyl-CoA + Reduced electron-transferring flavoprotein + CO2 (R02488, EC 1.3.8.6). Catalysed by glutaryl-CoA dehydrogenase: FKV68_28215.
Crotonoyl-CoA => (S)-3-Hydroxybutanoyl-CoA. (S)-3-Hydroxybutanoyl-CoA <=> Crotonoyl-CoA + H2O (R03026, EC 4.2.1.17). Catalysed by enoyl-CoA hydratase: FKV68_02235; 3-hydroxyacyl-CoA dehydrogenase / enoyl-CoA hydratase / 3-hydroxybutyryl-CoA epimerase: FKV68_03100.
(S)-3-Hydroxybutanoyl-CoA => Acetoacetyl-CoA. (S)-3-Hydroxybutanoyl-CoA + NADP+ <=> Acetoacetyl-CoA + NADPH + H+ (R01976, EC 1.1.1.157). Catalysed by 3-hydroxybutyryl-CoA dehydrogenase: FKV68_17035.
Acetoacetyl-CoA => Acetyl-CoA. 2 Acetyl-CoA <=> CoA + Acetoacetyl-CoA (R00238, EC 2.3.1.9). Catalysed by acetyl-CoA C-acetyltransferase: FKV68_18490, FKV68_20140, FKV68_22215, FKV68_30895, FKV68_03105, FKV68_04790.
(1E)-4-Oxobut-1-ene-1,2,4-tricarboxylate => 4-Carboxy-4-hydroxy-2-oxoadipate. 4-Carboxy-4-hydroxy-2-oxoadipate <=> (1E)-4-Oxobut-1-ene-1,2,4-tricarboxylate + H2O (R04478, EC 4.2.1.83). Catalysed by 4-oxalmesaconate hydratase: FKV68_30055.
4-Carboxy-4-hydroxy-2-oxoadipate <=> Oxaloacetate + Pyruvate (R00350, EC 4.1.3.17). Catalysed by 4-hydroxy-4-methyl-2-oxoglutarate aldolase: FKV68_16610.
3-Sulfocatechol => 2-Hydroxymuconate. 3-Sulfocatechol + Oxygen + H2O <=> 2-Hydroxymuconate + Sulfite (R07795, EC 1.13.11.2). Catalysed by catechol 2,3-dioxygenase: FKV68_05405.
